Galactose metabolism in Mycobacterium phlei CCUG 21000
Subsystem of EMBL GEMs Mycobacterium phlei CCUG 21000, a genome-scale metabolic model of Mycobacterium phlei CCUG 21000. It holds 3 reactions and 1 gene.
The model file names no subsystems; reactions are grouped by the subsystem or pathway that their identifiers have in BiGG, VMH, KEGG or MetaCyc, so a group may be only a fragment of its pathway.

reaction | equation | compartment | EC | gene rule | PMID
GALT: Galactose 1 phosphate uridylyltransferase | Alpha-D-Galactose 1-phosphate + H+ + UTP <=> Diphosphate + UDPgalactose | cytosol | 2.7.7.64 | galT [WP_040632866_1] | -
GLCAASE3: Beta-glucuronidase (tryptophanyl) | H2O + Tryptophanyl-beta-D-glucuronide => D-Glucuronate + H+ + L-Tryptophan | cytosol | - | - | -
GLCURT: Glucuronosyltransferase (tryptophanyl) | L-Tryptophan + UDP-D-glucuronate <=> UDP + Tryptophanyl-beta-D-glucuronide | cytosol | - | - | -